Metabolism of nitric oxide: NOS3 activation and regulation

Organism: Saccharomyces cerevisiae
Source: Reactome R-SCE-202131; GO: nitric oxide metabolic process (GO:0046209)

Inferred computationally, by protein orthology, from the curated human pathway; names of forms and residue numbers follow that pathway's proteins.

Evidence (PubMed): 17237348, 16722822, 12842859

Part of: Metabolism
Sub-pathways:
- eNOS activation

Genes (sub-pathways included) (9): HSC82, HSP82, NCP1, PFA4, PFA5, SCH9, SWF1, YLR118C, YPK1